AGORA2 Micrococcus luteus RIT324w: Nucleotide interconversion
Organism: Micrococcus luteus RIT324w
50 reactions and 29 genes.
Reactions are grouped by the subsystem they have in other AGORA2 strains.

reaction | equation | compartment | EC | gene rule | PMID
ADK1: Adenylate Kinase | AMP + ATP ⇌ 2 ADP | cytoplasm | 2.7.4.3 | Micrococcus_luteus_RIT324w__.RAST.CDS.2411 | -
ADK2: adenylate kinase (Inorganic triphosphate) | AMP + triphosphate(5-) ⇌ ADP + Diphosphate | cytoplasm | 2.7.4.3 | Micrococcus_luteus_RIT324w__.RAST.CDS.2411 | -
ADNCYC: Adenylate Cyclase | ATP → 3,5-cyclic AMP(1-) + Diphosphate | cytoplasm | 4.6.1.1 | Micrococcus_luteus_RIT324w__.RAST.CDS.238 or Micrococcus_luteus_RIT324w__.RAST.CDS.304 or Micrococcus_luteus_RIT324w__.RAST.CDS.2185 or Micrococcus_luteus_RIT324w__.RAST.CDS.238 or Micrococcus_luteus_RIT324w__.RAST.CDS.304 or Micrococcus_luteus_RIT324w__.RAST.CDS.2185 | -
ADPRDP: ADPribose Diphosphatase | ADPribose + H2O → AMP + 2 H+ + alpha-D-Ribose 5-phosphate | cytoplasm | 3.6.1.13 | Micrococcus_luteus_RIT324w__.RAST.CDS.1497 or Micrococcus_luteus_RIT324w__.RAST.CDS.1333 | -
ADSS: Adenylosuccinate Synthase | L-aspartate + GTP + IMP → N6-(1,2-Dicarboxyethyl)-AMP + GDP + 2 H+ + phosphate | cytoplasm | 6.3.4.4 | Micrococcus_luteus_RIT324w__.RAST.CDS.1344 | -
BPNT: 3, 5-Bisphosphate Nucleotidase | H2O + adenosine 3,5-bismonophosphate(4-) → AMP + phosphate | cytoplasm | 3.1.3.7, 3.1.3.97 | - | -
CYTK1: Cytidylate Kinase (CMP) | ATP + CMP ⇌ ADP + CDP | cytoplasm | 2.7.4.14, 2.7.4.25 | Micrococcus_luteus_RIT324w__.RAST.CDS.1318 | -
NDPK3: Nucleoside-Diphosphate Kinase (ATP:CDP) | ATP + CDP ⇌ ADP + CTP | cytoplasm | 2.7.4.6 | Micrococcus_luteus_RIT324w__.RAST.CDS.2035 | -
DCTPD2: dCTP deaminase | CTP + H2O + H+ → Ammonium + UTP | cytoplasm | 3.5.4.13 | Micrococcus_luteus_RIT324w__.RAST.CDS.2108 | -
CTPS1: CTP Synthase (NH3) | ATP + Ammonium + UTP → ADP + CTP + 2 H+ + phosphate | cytoplasm | 6.3.4.2 | Micrococcus_luteus_RIT324w__.RAST.CDS.1331 | -
NDPK2: Nucleoside-Diphosphate Kinase (ATP:UDP) | ATP + UDP ⇌ ADP + UTP | cytoplasm | 2.7.4.6 | Micrococcus_luteus_RIT324w__.RAST.CDS.2035 | -
RNDR3: Ribonucleoside-Diphosphate Reductase (CDP) | CDP + Reduced thioredoxin → dCDP + H2O + Oxidized thioredoxin | cytoplasm | 1.17.4.1 | Micrococcus_luteus_RIT324w__.RAST.CDS.161 and Micrococcus_luteus_RIT324w__.RAST.CDS.162 and Micrococcus_luteus_RIT324w__.RAST.CDS.160 | -
CYTK2: Cytidylate Kinase (dCMP) | ATP + dCMP ⇌ ADP + dCDP | cytoplasm | 2.7.4.13, 2.7.4.14, 2.7.4.25 | Micrococcus_luteus_RIT324w__.RAST.CDS.1318 | -
NDPK7: Nucleoside-Diphosphate Kinase (ATP:dCDP) | ATP + dCDP ⇌ ADP + dCTP | cytoplasm | 2.7.4.6 | Micrococcus_luteus_RIT324w__.RAST.CDS.2035 | -
DCTPD: dCTP deaminase | dCTP + H2O + H+ → dUTP + Ammonium | cytoplasm | 3.5.4.13 | Micrococcus_luteus_RIT324w__.RAST.CDS.2108 | -
NDPK6: Nucleoside-Diphosphate Kinase (ATP:dUDP) | ATP + dUDP ⇌ ADP + dUTP | cytoplasm | 2.7.4.6 | Micrococcus_luteus_RIT324w__.RAST.CDS.2035 | -
DGK1: Deoxyguanylate Kinase (dGMP:ATP) | ATP + dGMP ⇌ ADP + dGDP | cytoplasm | 2.7.4.12, 2.7.4.13, 2.7.4.8 | Micrococcus_luteus_RIT324w__.RAST.CDS.338 | -
NDPK5: Nucleoside-Diphosphate Kinase (ATP:dGDP) | ATP + dGDP ⇌ ADP + dGTP | cytoplasm | 2.7.4.6 | Micrococcus_luteus_RIT324w__.RAST.CDS.2035 | -
DURIK1: Deoxyuridine Kinase (ATP:Deoxyuridine) | ATP + Deoxyuridine → ADP + dUMP + H+ | cytoplasm | 2.7.1.145, 2.7.1.21 | Micrococcus_luteus_RIT324w__.RAST.CDS.2167 | -
TMDS: Thymidylate Synthase | dUMP + 5,10-Methylenetetrahydrofolate → 7,8-Dihydrofolate + dTMP | cytoplasm | 2.1.1.45 | Micrococcus_luteus_RIT324w__.RAST.CDS.2360 | -
DTMPK: DTMP Kinase | ATP + dTMP → ADP + dTDP | cytoplasm | 2.7.4.12, 2.7.4.13, 2.7.4.9 | Micrococcus_luteus_RIT324w__.RAST.CDS.1454 | -
NDPK4: Nucleoside-Diphosphate Kinase (ATP:dTDP) | ATP + dTDP ⇌ ADP + dTTP | cytoplasm | 2.7.4.6 | Micrococcus_luteus_RIT324w__.RAST.CDS.2035 | -
DURIPP: Deoxyuridine Phosphorylase | Deoxyuridine + phosphate ⇌ 2-Deoxy-D-ribose 1-phosphate + uracil | cytoplasm | 2.4.2.1, 2.4.2.2, 2.4.2.3, 2.4.2.4 | Micrococcus_luteus_RIT324w__.RAST.CDS.2195 | -
IMPD: IMP Dehydrogenase | H2O + IMP + NAD+ → H+ + NADH + Xanthosine 5-phosphate | cytoplasm | 1.1.1.205 | Micrococcus_luteus_RIT324w__.RAST.CDS.419 or Micrococcus_luteus_RIT324w__.RAST.CDS.2309 or Micrococcus_luteus_RIT324w__.RAST.CDS.2308 | -
GMPS2: GMP Synthase | ATP + L-glutamine + H2O + Xanthosine 5-phosphate → AMP + L-glutamate + GMP + 2 H+ + Diphosphate | cytoplasm | 6.3.5.2 | Micrococcus_luteus_RIT324w__.RAST.CDS.2435 | -
GK1: Guanylate Kinase (GMP:ATP) | ATP + GMP ⇌ ADP + GDP | cytoplasm | 2.7.4.8 | Micrococcus_luteus_RIT324w__.RAST.CDS.338 | -
GK2: guanylate kinase (GMPdATP) | dATP + GMP ⇌ dADP + GDP | cytoplasm | 2.7.4.8 | Micrococcus_luteus_RIT324w__.RAST.CDS.338 | -
NDPK8: Nucleoside-Diphosphate Kinase (ATP:dADP) | ATP + dADP ⇌ ADP + dATP | cytoplasm | 2.7.4.6 | Micrococcus_luteus_RIT324w__.RAST.CDS.2035 | -
r0345: ATP:AMP Phosphotransferase Ec:2.7.4.11 | ATP + dAMP(2-) ⇌ ADP + dADP | cytoplasm | 2.7.4.11 | Micrococcus_luteus_RIT324w__.RAST.CDS.2411 | -
NTD9: 5-Nucleotidase (GMP) | GMP + H2O → Guanosine + phosphate | cytoplasm | 3.1.3.5 | Micrococcus_luteus_RIT324w__.RAST.CDS.1460 or Micrococcus_luteus_RIT324w__.RAST.CDS.1459 | -
GNNUC: Guanosine ribohydrolase | Guanosine + H2O → Guanine + D-ribose | cytoplasm | 3.2.2.1 | Micrococcus_luteus_RIT324w__.RAST.CDS.480 | -
NTD10: 5-Nucleotidase (XMP) | H2O + Xanthosine 5-phosphate → phosphate + xanthosine | cytoplasm | 3.1.3.5 | Micrococcus_luteus_RIT324w__.RAST.CDS.1460 or Micrococcus_luteus_RIT324w__.RAST.CDS.1459 | -
PUNP7: Purine-Nucleoside Phosphorylase (Xanthosine) | phosphate + xanthosine ⇌ alpha-D-Ribose 1-phosphate + Xanthine | cytoplasm | 2.4.2.-, 2.4.2.1 | Micrococcus_luteus_RIT324w__.RAST.CDS.2195 | -
PUNP1: Purine-Nucleoside Phosphorylase (Adenosine) | Adenosine + phosphate ⇌ Adenine + alpha-D-Ribose 1-phosphate | cytoplasm | 2.4.2.1 | Micrococcus_luteus_RIT324w__.RAST.CDS.2195 | -
XTSNH: Xanthosine hydrolase | H2O + xanthosine → D-ribose + Xanthine | cytoplasm | 3.2.2.8 | Micrococcus_luteus_RIT324w__.RAST.CDS.480 | -
INSH: Inosine hydrolase | H2O + Inosine → Hypoxanthine + D-ribose | cytoplasm | 3.2.2.8 | Micrococcus_luteus_RIT324w__.RAST.CDS.480 | -
NDPK1: Nucleoside-Diphosphate Kinase (ATP:GDP) | ATP + GDP ⇌ ADP + GTP | cytoplasm | 2.7.4.6 | Micrococcus_luteus_RIT324w__.RAST.CDS.2035 | -
NTD6: 5-Nucleotidase (dAMP) | dAMP(2-) + H2O → 2-deoxyadenosine + phosphate | cytoplasm | 3.1.3.5, 3.1.3.89 | Micrococcus_luteus_RIT324w__.RAST.CDS.1459 or Micrococcus_luteus_RIT324w__.RAST.CDS.1460 | -
DADA: Deoxyadenosine Deaminase | 2-deoxyadenosine + H2O + H+ → Deoxyinosine + Ammonium | cytoplasm | 3.5.4.4 | Micrococcus_luteus_RIT324w__.RAST.CDS.2429 | -
NTD7: 5-Nucleotidase (AMP) | AMP + H2O → Adenosine + phosphate | cytoplasm | 3.1.3.5 | Micrococcus_luteus_RIT324w__.RAST.CDS.1460 or Micrococcus_luteus_RIT324w__.RAST.CDS.1459 | -
NTD8: 5-Nucleotidase (dGMP) | dGMP + H2O → Deoxyguanosine + phosphate | cytoplasm | 3.1.3.5, 3.1.3.89 | Micrococcus_luteus_RIT324w__.RAST.CDS.1459 or Micrococcus_luteus_RIT324w__.RAST.CDS.1460 | -
RNDR1: Ribonucleoside-Diphosphate Reductase (ADP) | ADP + Reduced thioredoxin → dADP + H2O + Oxidized thioredoxin | cytoplasm | 1.17.4.1 | Micrococcus_luteus_RIT324w__.RAST.CDS.160 and Micrococcus_luteus_RIT324w__.RAST.CDS.161 and Micrococcus_luteus_RIT324w__.RAST.CDS.162 | -
RNDR2: Ribonucleoside-Diphosphate Reductase (GDP) | GDP + Reduced thioredoxin → dGDP + H2O + Oxidized thioredoxin | cytoplasm | 1.17.4.1 | Micrococcus_luteus_RIT324w__.RAST.CDS.160 and Micrococcus_luteus_RIT324w__.RAST.CDS.161 and Micrococcus_luteus_RIT324w__.RAST.CDS.162 | -
RNDR4: Ribonucleoside-Diphosphate Reductase (UDP) | Reduced thioredoxin + UDP → dUDP + H2O + Oxidized thioredoxin | cytoplasm | 1.17.4.1 | Micrococcus_luteus_RIT324w__.RAST.CDS.160 and Micrococcus_luteus_RIT324w__.RAST.CDS.162 and Micrococcus_luteus_RIT324w__.RAST.CDS.161 | -
SADT: Sulfate Adenylyltransferase | ATP + H+ + sulfate → 5-adenylyl sulfate(2-) + Diphosphate | cytoplasm | 2.7.7.4 | Micrococcus_luteus_RIT324w__.RAST.CDS.2025 or Micrococcus_luteus_RIT324w__.RAST.CDS.2026 | -
ADSK: Adenylyl-Sulfate Kinase | 5-adenylyl sulfate(2-) + ATP → ADP + H+ + Phosphoadenosine phosphosulfate | cytoplasm | 2.7.1.25 | - | -
TMDK1: Thymidine Kinase (ATP:Thymidine) | ATP + Thymidine → ADP + dTMP + H+ | cytoplasm | 2.7.1.145, 2.7.1.21 | Micrococcus_luteus_RIT324w__.RAST.CDS.2167 | -
UMPK: UMP Kinase | ATP + UMP ⇌ ADP + UDP | cytoplasm | 2.7.4.14, 2.7.4.22, 2.7.4.4 | - | -
CYTDK3: ITPcytidine 5-phosphotransferase | Cytidine + ITP(3-) → CMP + H+ + IDP(3-) | cytoplasm | 2.7.4.14 | Micrococcus_luteus_RIT324w__.RAST.CDS.1318 | -
NDPK9: Nucleoside-Diphosphate Kinase (ATP:IDP) | ATP + IDP(3-) ⇌ ADP + ITP(3-) | cytoplasm | 2.7.4.6 | Micrococcus_luteus_RIT324w__.RAST.CDS.2035 | -

Genes: Micrococcus_luteus_RIT324w__.RAST.CDS.2411, Micrococcus_luteus_RIT324w__.RAST.CDS.238, Micrococcus_luteus_RIT324w__.RAST.CDS.304, Micrococcus_luteus_RIT324w__.RAST.CDS.2185, Micrococcus_luteus_RIT324w__.RAST.CDS.1497, Micrococcus_luteus_RIT324w__.RAST.CDS.1333, Micrococcus_luteus_RIT324w__.RAST.CDS.1344, Micrococcus_luteus_RIT324w__.RAST.CDS.1331, Micrococcus_luteus_RIT324w__.RAST.CDS.1318, Micrococcus_luteus_RIT324w__.RAST.CDS.2429, Micrococcus_luteus_RIT324w__.RAST.CDS.2108, Micrococcus_luteus_RIT324w__.RAST.CDS.338, Micrococcus_luteus_RIT324w__.RAST.CDS.1454, Micrococcus_luteus_RIT324w__.RAST.CDS.2167, Micrococcus_luteus_RIT324w__.RAST.CDS.2195, Micrococcus_luteus_RIT324w__.RAST.CDS.2435, Micrococcus_luteus_RIT324w__.RAST.CDS.480, Micrococcus_luteus_RIT324w__.RAST.CDS.419, Micrococcus_luteus_RIT324w__.RAST.CDS.2309, Micrococcus_luteus_RIT324w__.RAST.CDS.2308, Micrococcus_luteus_RIT324w__.RAST.CDS.2035, Micrococcus_luteus_RIT324w__.RAST.CDS.1460, Micrococcus_luteus_RIT324w__.RAST.CDS.1459, Micrococcus_luteus_RIT324w__.RAST.CDS.160, Micrococcus_luteus_RIT324w__.RAST.CDS.161, Micrococcus_luteus_RIT324w__.RAST.CDS.162, Micrococcus_luteus_RIT324w__.RAST.CDS.2025, Micrococcus_luteus_RIT324w__.RAST.CDS.2026, Micrococcus_luteus_RIT324w__.RAST.CDS.2360